Formaldehyde degradation in Aspergillus neoniger CBS 115656

Class: One-carbon metabolism. Proteins placed by automatic annotation (unreviewed entries).

Sub-pathway: formate from formaldehyde (glutathione route)
Step 1 of 3: S-(hydroxymethyl)glutathione synthase (EC 4.4.1.22). Genes: BO87DRAFT_380797 (A0A318YV71)
  S-(hydroxymethyl)glutathione = glutathione + formaldehyde [RHEA:22488]
